Thiamine diphosphate biosynthesis in Microbacterium laevaniformans

Class: Cofactor biosynthesis. Proteins placed by automatic annotation (unreviewed entries).

Sub-pathway: thiamine diphosphate from thiamine phosphate
Step 1 of 1: thiamine-phosphate kinase (EC 2.7.4.16). Genes: thiL (Mlaev_02594, A0A150H6R4)
  thiamine phosphate + ATP = thiamine diphosphate + ADP [RHEA:15913]
